Organism: Zoysia pacifica
Source: PlantRegMap

Genes with the motif in their promoter (818):
Zpz_sc00001.1.g00100.1.am.mkhc, Zpz_sc00001.1.g00750.1.sm.mkhc, Zpz_sc00001.1.g00850.1.am.mk, Zpz_sc00001.1.g03420.1.sm.mk, Zpz_sc00002.1.g00940.1.sm.mkhc, Zpz_sc00002.1.g00960.1.sm.mk, Zpz_sc00002.1.g01160.1.sm.mk, Zpz_sc00003.1.g02040.1.sm.mkhc, Zpz_sc00004.1.g00410.1.sm.mk, Zpz_sc00004.1.g00610.1.am.mk, Zpz_sc00004.1.g01400.1.am.mkhc, Zpz_sc00005.1.g00170.1.am.mk, Zpz_sc00005.1.g00460.1.am.mk, Zpz_sc00006.1.g00470.1.am.mkhc, Zpz_sc00007.1.g00200.1.am.mk, Zpz_sc00007.1.g00820.1.sm.mk, Zpz_sc00008.1.g00010.1.sm.mk, Zpz_sc00008.1.g00700.1.am.mkhc, Zpz_sc00009.1.g00210.1.am.mk, Zpz_sc00009.1.g00240.1.am.mk, Zpz_sc00010.1.g00450.1.am.mk, Zpz_sc00011.1.g00270.1.am.mkhc, Zpz_sc00012.1.g00210.1.am.mk, Zpz_sc00012.1.g00550.1.am.mk, Zpz_sc00012.1.g00760.1.am.mk,
Zpz_sc00013.1.g00920.1.sm.mkhc, Zpz_sc00013.1.g01260.1.am.mk, Zpz_sc00013.1.g01460.1.sm.mkhc, Zpz_sc00015.1.g00370.1.sm.mkhc, Zpz_sc00016.1.g00540.1.sm.mkhc, Zpz_sc00016.1.g01410.1.sm.mk, Zpz_sc00017.1.g00310.1.sm.mk, Zpz_sc00018.1.g00700.1.am.mk, Zpz_sc00020.1.g00700.1.am.mkhc, Zpz_sc00021.1.g00240.1.sm.mk, Zpz_sc00021.1.g00570.1.am.mk, Zpz_sc00021.1.g00620.1.am.mk, Zpz_sc00022.1.g00930.1.sm.mk, Zpz_sc00023.1.g00010.1.am.mk, Zpz_sc00023.1.g00180.1.sm.mk, Zpz_sc00025.1.g00110.1.sm.mk, Zpz_sc00026.1.g01030.1.sm.mkhc, Zpz_sc00027.1.g00010.1.am.mk, Zpz_sc00027.1.g00670.1.sm.mk, Zpz_sc00027.1.g00790.1.sm.mkhc, Zpz_sc00028.1.g00230.1.am.mk, Zpz_sc00029.1.g00950.1.sm.mkhc, Zpz_sc00029.1.g01010.1.sm.mk, Zpz_sc00030.1.g00490.1.sm.mkhc, Zpz_sc00030.1.g00620.1.sm.mkhc,
Zpz_sc00030.1.g00750.1.am.mk, Zpz_sc00032.1.g00350.1.sm.mkhc, Zpz_sc00032.1.g00600.1.am.mkhc, Zpz_sc00032.1.g00710.1.am.mkhc, Zpz_sc00033.1.g00430.1.am.mk, Zpz_sc00037.1.g00020.1.am.mk, Zpz_sc00037.1.g00170.1.am.mk, Zpz_sc00039.1.g00190.1.am.mk, Zpz_sc00040.1.g00290.1.am.mkhc, Zpz_sc00043.1.g00070.1.am.mk, Zpz_sc00044.1.g00010.1.sm.mkhc, Zpz_sc00046.1.g00030.1.am.mk, Zpz_sc00046.1.g00280.1.sm.mkhc, Zpz_sc00046.1.g00800.1.am.mkhc, Zpz_sc00047.1.g00390.1.am.mk, Zpz_sc00053.1.g00440.1.am.mk, Zpz_sc00054.1.g00210.1.am.mk, Zpz_sc00054.1.g00220.1.sm.mk, Zpz_sc00055.1.g00560.1.sm.mkhc, Zpz_sc00055.1.g00810.1.sm.mkhc, Zpz_sc00057.1.g00520.1.sm.mkhc, Zpz_sc00059.1.g00200.1.am.mk, Zpz_sc00062.1.g00120.1.am.mkhc, Zpz_sc00064.1.g00100.1.am.mkhc, Zpz_sc00064.1.g00220.1.am.mk,
Zpz_sc00065.1.g00200.1.sm.mk, Zpz_sc00069.1.g00730.1.am.mk, Zpz_sc00073.1.g00170.1.am.mk, Zpz_sc00073.1.g00180.1.am.mk, Zpz_sc00074.1.g00300.1.sm.mkhc, Zpz_sc00074.1.g00430.1.sm.mk, Zpz_sc00075.1.g00030.1.am.mk, Zpz_sc00077.1.g00320.1.sm.mk, Zpz_sc00077.1.g00550.1.am.mk, Zpz_sc00083.1.g00260.1.sm.mk, Zpz_sc00084.1.g00040.1.am.mk, Zpz_sc00084.1.g00080.1.sm.mk, Zpz_sc00084.1.g00530.1.am.mk, Zpz_sc00086.1.g00120.1.am.mk, Zpz_sc00086.1.g00320.1.sm.mk, Zpz_sc00086.1.g00400.1.sm.mk, Zpz_sc00089.1.g00170.1.am.mk, Zpz_sc00090.1.g00650.1.sm.mk, Zpz_sc00091.1.g00300.1.sm.mk, Zpz_sc00096.1.g00060.1.am.mk, Zpz_sc00096.1.g00250.1.sm.mkhc, Zpz_sc00097.1.g00640.1.am.mk, Zpz_sc00099.1.g00080.1.sm.mk, Zpz_sc00100.1.g00020.1.am.mk, Zpz_sc00100.1.g00050.1.sm.mkhc,
Zpz_sc00104.1.g00650.1.sm.mkhc, Zpz_sc00105.1.g00030.1.am.mk, Zpz_sc00107.1.g00020.1.sm.mkhc, Zpz_sc00107.1.g00040.1.am.mkhc, Zpz_sc00107.1.g00110.1.am.mk, Zpz_sc00108.1.g00050.1.am.mk, Zpz_sc00109.1.g00340.1.sm.mkhc, Zpz_sc00111.1.g00340.1.am.mkhc, Zpz_sc00111.1.g00580.1.es.mkhc, Zpz_sc00117.1.g00280.1.sm.mkhc, Zpz_sc00119.1.g00110.1.sm.mkhc, Zpz_sc00119.1.g00330.1.am.mk, Zpz_sc00120.1.g00170.1.sm.mk, Zpz_sc00120.1.g00750.1.am.mk, Zpz_sc00123.1.g00240.1.am.mk, Zpz_sc00124.1.g00370.1.sm.mkhc, Zpz_sc00125.1.g00110.1.sm.mkhc, Zpz_sc00126.1.g00240.1.sm.mkhc, Zpz_sc00132.1.g00030.1.am.mk, Zpz_sc00135.1.g00080.1.sm.mkhc, Zpz_sc00137.1.g00260.1.sm.mkhc, Zpz_sc00139.1.g00220.1.am.mk, Zpz_sc00140.1.g00130.1.sm.mkhc, Zpz_sc00140.1.g00420.1.am.mk, Zpz_sc00140.1.g00510.1.am.mkhc,
Zpz_sc00142.1.g00520.1.sm.mk, Zpz_sc00143.1.g00040.1.am.mk, Zpz_sc00144.1.g00160.1.sm.mkhc, Zpz_sc00146.1.g00350.1.am.mk, Zpz_sc00148.1.g00260.1.am.mkhc, Zpz_sc00149.1.g00360.1.am.mk, Zpz_sc00154.1.g00040.1.am.mk, Zpz_sc00156.1.g00230.1.sm.mkhc, Zpz_sc00157.1.g00260.1.am.mk, Zpz_sc00158.1.g00330.1.am.mk, Zpz_sc00160.1.g00140.1.am.mk, Zpz_sc00166.1.g00320.1.sm.mk, Zpz_sc00169.1.g00010.1.am.mk, Zpz_sc00171.1.g00690.1.am.mk, Zpz_sc00174.1.g00110.1.sm.mkhc, Zpz_sc00174.1.g00290.1.am.mkhc, Zpz_sc00177.1.g00020.1.sm.mkhc, Zpz_sc00177.1.g00060.1.am.mk, Zpz_sc00179.1.g00060.1.sm.mk, Zpz_sc00179.1.g00160.1.sm.mk, Zpz_sc00183.1.g00290.1.sm.mkhc, Zpz_sc00184.1.g00050.1.sm.mk, Zpz_sc00184.1.g00070.1.am.mk, Zpz_sc00191.1.g00020.1.am.mk, Zpz_sc00196.1.g00490.1.sm.mk,
Zpz_sc00196.1.g00500.1.sm.mkhc, Zpz_sc00198.1.g00030.1.sm.mkhc, Zpz_sc00198.1.g00040.1.sm.mk, Zpz_sc00198.1.g00060.1.sm.mk, Zpz_sc00198.1.g00130.1.sm.mk, Zpz_sc00199.1.g00080.1.am.mk, Zpz_sc00201.1.g00220.1.sm.mk, Zpz_sc00206.1.g00390.1.am.mk, Zpz_sc00206.1.g00450.1.am.mk, Zpz_sc00210.1.g00520.1.am.mk, Zpz_sc00212.1.g00070.1.sm.mk, Zpz_sc00217.1.g00180.1.sm.mk, Zpz_sc00220.1.g00270.1.am.mk, Zpz_sc00220.1.g00280.1.am.mk, Zpz_sc00226.1.g00060.1.am.mk, Zpz_sc00228.1.g00040.1.sm.mkhc, Zpz_sc00235.1.g00060.1.sm.mkhc, Zpz_sc00235.1.g00440.1.sm.mkhc, Zpz_sc00239.1.g00120.1.sm.mk, Zpz_sc00241.1.g00250.1.sm.mkhc, Zpz_sc00241.1.g00310.1.am.mk, Zpz_sc00241.1.g00320.1.sm.mk, Zpz_sc00243.1.g00130.1.am.mk, Zpz_sc00246.1.g00580.1.es.mkhc, Zpz_sc00246.1.g00590.1.am.mk,
Zpz_sc00252.1.g00010.1.es.mkhc, Zpz_sc00258.1.g00100.1.sm.mkhc, Zpz_sc00258.1.g00110.1.am.mk, Zpz_sc00266.1.g00030.1.sm.mkhc, Zpz_sc00269.1.g00230.1.am.mk, Zpz_sc00271.1.g00120.1.am.mk, Zpz_sc00272.1.g00020.1.am.mk, Zpz_sc00278.1.g00090.1.sm.mk, Zpz_sc00279.1.g00050.1.sm.mkhc, Zpz_sc00279.1.g00370.1.am.mk, Zpz_sc00279.1.g00550.1.am.mk, Zpz_sc00281.1.g00090.1.sm.mk, Zpz_sc00283.1.g00030.1.am.mk, Zpz_sc00284.1.g00110.1.sm.mk, Zpz_sc00286.1.g00500.1.sm.mkhc, Zpz_sc00288.1.g00340.1.am.mk, Zpz_sc00289.1.g00150.1.am.mk, Zpz_sc00289.1.g00250.1.am.mk, Zpz_sc00291.1.g00060.1.am.mk, Zpz_sc00294.1.g00280.1.am.mk, Zpz_sc00295.1.g00100.1.am.mkhc, Zpz_sc00300.1.g00080.1.am.mkhc, Zpz_sc00302.1.g00240.1.am.mk, Zpz_sc00305.1.g00010.1.sm.mkhc, Zpz_sc00306.1.g00050.1.sm.mk,
Zpz_sc00306.1.g00090.1.am.mk, Zpz_sc00306.1.g00100.1.sm.mk, Zpz_sc00308.1.g00060.1.sm.mk, Zpz_sc00308.1.g00120.1.sm.mk, Zpz_sc00308.1.g00150.1.sm.mkhc, Zpz_sc00310.1.g00240.1.am.mk, Zpz_sc00313.1.g00020.1.sm.mkhc, Zpz_sc00316.1.g00470.1.sm.mk, Zpz_sc00317.1.g00150.1.am.mkhc, Zpz_sc00321.1.g00150.1.am.mk, Zpz_sc00321.1.g00260.1.am.mk, Zpz_sc00324.1.g00010.1.am.mk, Zpz_sc00326.1.g00090.1.am.mk, Zpz_sc00329.1.g00030.1.sm.mk, Zpz_sc00331.1.g00100.1.am.mk, Zpz_sc00332.1.g00180.1.am.mk, Zpz_sc00333.1.g00110.1.am.mk, Zpz_sc00337.1.g00190.1.sm.mk, Zpz_sc00337.1.g00260.1.am.mk, Zpz_sc00340.1.g00110.1.am.mk, Zpz_sc00346.1.g00270.1.am.mk, Zpz_sc00347.1.g00170.1.am.mk, Zpz_sc00347.1.g00180.1.am.mk, Zpz_sc00350.1.g00250.1.sm.mk, Zpz_sc00352.1.g00090.1.am.mk,
Zpz_sc00356.1.g00380.1.am.mk, Zpz_sc00362.1.g00110.1.am.mk, Zpz_sc00367.1.g00120.1.am.mk, Zpz_sc00369.1.g00160.1.am.mk, Zpz_sc00372.1.g00050.1.am.mk, Zpz_sc00372.1.g00230.1.am.mk, Zpz_sc00372.1.g00280.1.sm.mkhc, Zpz_sc00373.1.g00400.1.sm.mk, Zpz_sc00374.1.g00220.1.am.mk, Zpz_sc00376.1.g00120.1.am.mk, Zpz_sc00379.1.g00020.1.am.mk, Zpz_sc00379.1.g00280.1.am.mk, Zpz_sc00381.1.g00290.1.sm.mk, Zpz_sc00383.1.g00070.1.am.mk, Zpz_sc00386.1.g00170.1.sm.mk, Zpz_sc00393.1.g00190.1.am.mk, Zpz_sc00394.1.g00060.1.sm.mk, Zpz_sc00398.1.g00090.1.am.mk, Zpz_sc00401.1.g00060.1.am.mk, Zpz_sc00404.1.g00090.1.am.mkhc, Zpz_sc00411.1.g00100.1.sm.mkhc, Zpz_sc00412.1.g00040.1.am.mk, Zpz_sc00413.1.g00050.1.am.mk, Zpz_sc00414.1.g00260.1.sm.mkhc, Zpz_sc00416.1.g00080.1.am.mk,
Zpz_sc00418.1.g00260.1.sm.mkhc, Zpz_sc00419.1.g00020.1.am.mk, Zpz_sc00419.1.g00030.1.sm.mkhc, Zpz_sc00419.1.g00090.1.am.mk, Zpz_sc00419.1.g00160.1.sm.mk, Zpz_sc00421.1.g00330.1.am.mk, Zpz_sc00422.1.g00160.1.sm.mkhc, Zpz_sc00423.1.g00170.1.am.mk, Zpz_sc00423.1.g00340.1.am.mk, Zpz_sc00424.1.g00120.1.am.mk, Zpz_sc00425.1.g00140.1.am.mk, Zpz_sc00427.1.g00060.1.am.mk, Zpz_sc00429.1.g00330.1.sm.mkhc, Zpz_sc00431.1.g00140.1.am.mk, Zpz_sc00433.1.g00050.1.sm.mkhc, Zpz_sc00437.1.g00010.1.am.mk, Zpz_sc00443.1.g00260.1.am.mkhc, Zpz_sc00444.1.g00250.1.sm.mk, Zpz_sc00445.1.g00370.1.am.mk, Zpz_sc00447.1.g00010.1.sm.mk, Zpz_sc00448.1.g00100.1.sm.mk, Zpz_sc00453.1.g00320.1.am.mkhc, Zpz_sc00458.1.g00050.1.am.mk, Zpz_sc00458.1.g00190.1.am.mk, Zpz_sc00467.1.g00010.1.am.mkhc,
Zpz_sc00468.1.g00150.1.am.mk, Zpz_sc00475.1.g00110.1.sm.mkhc, Zpz_sc00480.1.g00110.1.am.mk, Zpz_sc00480.1.g00230.1.am.mk, Zpz_sc00482.1.g00040.1.sm.mkhc, Zpz_sc00482.1.g00050.1.am.mk, Zpz_sc00483.1.g00010.1.sm.mk, Zpz_sc00483.1.g00020.1.sm.mk, Zpz_sc00484.1.g00180.1.es.mkhc, Zpz_sc00490.1.g00150.1.am.mk, Zpz_sc00491.1.g00350.1.sm.mk, Zpz_sc00506.1.g00010.1.sm.mkhc, Zpz_sc00509.1.g00110.1.am.mk, Zpz_sc00509.1.g00120.1.am.mk, Zpz_sc00511.1.g00170.1.am.mk, Zpz_sc00512.1.g00070.1.am.mk, Zpz_sc00515.1.g00150.1.am.mk, Zpz_sc00518.1.g00180.1.am.mk, Zpz_sc00524.1.g00270.1.sm.mkhc, Zpz_sc00524.1.g00280.1.am.mk, Zpz_sc00525.1.g00020.1.sm.mkhc, Zpz_sc00525.1.g00090.1.am.mk, Zpz_sc00527.1.g00430.1.am.mk, Zpz_sc00528.1.g00130.1.sm.mk, Zpz_sc00531.1.g00020.1.am.mk,
Zpz_sc00537.1.g00120.1.sm.mkhc, Zpz_sc00543.1.g00160.1.sm.mk, Zpz_sc00545.1.g00080.1.am.mk, Zpz_sc00549.1.g00170.1.am.mk, Zpz_sc00550.1.g00010.1.am.mk, Zpz_sc00551.1.g00220.1.am.mk, Zpz_sc00553.1.g00090.1.sm.mk, Zpz_sc00556.1.g00040.1.sm.mkhc, Zpz_sc00557.1.g00130.1.sm.mk, Zpz_sc00558.1.g00060.1.sm.mkhc, Zpz_sc00560.1.g00280.1.sm.mkhc, Zpz_sc00561.1.g00040.1.am.mk, Zpz_sc00561.1.g00100.1.am.mkhc, Zpz_sc00564.1.g00190.1.sm.mkhc, Zpz_sc00565.1.g00050.1.am.mk, Zpz_sc00573.1.g00100.1.sm.mk, Zpz_sc00577.1.g00080.1.sm.mk, Zpz_sc00577.1.g00110.1.am.mk, Zpz_sc00581.1.g00050.1.am.mk, Zpz_sc00586.1.g00030.1.sm.mkhc, Zpz_sc00592.1.g00260.1.sm.mk, Zpz_sc00600.1.g00030.1.sm.mk, Zpz_sc00602.1.g00020.1.sm.mkhc, Zpz_sc00609.1.g00100.1.sm.mkhc, Zpz_sc00609.1.g00290.1.am.mk,
Zpz_sc00613.1.g00090.1.am.mk, Zpz_sc00616.1.g00010.1.sm.mk, Zpz_sc00620.1.g00240.1.am.mk, Zpz_sc00622.1.g00030.1.am.mk, Zpz_sc00622.1.g00140.1.sm.mk, Zpz_sc00626.1.g00030.1.am.mk, Zpz_sc00628.1.g00090.1.sm.mk, Zpz_sc00631.1.g00260.1.sm.mkhc, Zpz_sc00635.1.g00040.1.sm.mk, Zpz_sc00637.1.g00050.1.am.mk, Zpz_sc00642.1.g00030.1.am.mk, Zpz_sc00646.1.g00140.1.am.mk, Zpz_sc00652.1.g00010.1.am.mk, Zpz_sc00654.1.g00110.1.am.mk, Zpz_sc00657.1.g00380.1.am.mkhc, Zpz_sc00659.1.g00360.1.sm.mk, Zpz_sc00660.1.g00020.1.sm.mk, Zpz_sc00662.1.g00070.1.sm.mk, Zpz_sc00667.1.g00030.1.am.mk, Zpz_sc00673.1.g00080.1.am.mk, Zpz_sc00673.1.g00190.1.sm.mk, Zpz_sc00680.1.g00170.1.sm.mkhc, Zpz_sc00692.1.g00080.1.sm.mkhc, Zpz_sc00696.1.g00060.1.am.mk, Zpz_sc00696.1.g00150.1.am.mk,
Zpz_sc00699.1.g00160.1.am.mk, Zpz_sc00699.1.g00170.1.am.mk, Zpz_sc00716.1.g00050.1.sm.mkhc, Zpz_sc00721.1.g00120.1.sm.mkhc, Zpz_sc00721.1.g00240.1.sm.mkhc, Zpz_sc00722.1.g00070.1.am.mk, Zpz_sc00724.1.g00110.1.am.mk, Zpz_sc00735.1.g00020.1.am.mk, Zpz_sc00735.1.g00030.1.am.mk, Zpz_sc00746.1.g00020.1.sm.mkhc, Zpz_sc00746.1.g00030.1.am.mk, Zpz_sc00760.1.g00160.1.sm.mk, Zpz_sc00763.1.g00060.1.am.mk, Zpz_sc00765.1.g00100.1.am.mk, Zpz_sc00767.1.g00020.1.am.mk, Zpz_sc00768.1.g00200.1.sm.mk, Zpz_sc00779.1.g00170.1.sm.mkhc, Zpz_sc00779.1.g00260.1.am.mk, Zpz_sc00779.1.g00270.1.am.mk, Zpz_sc00784.1.g00020.1.sm.mk, Zpz_sc00784.1.g00170.1.am.mk, Zpz_sc00786.1.g00070.1.sm.mk, Zpz_sc00787.1.g00200.1.am.mkhc, Zpz_sc00790.1.g00060.1.am.mk, Zpz_sc00793.1.g00110.1.am.mk,
Zpz_sc00796.1.g00260.1.am.mkhc, Zpz_sc00808.1.g00110.1.sm.mk, Zpz_sc00810.1.g00080.1.sm.mk, Zpz_sc00811.1.g00200.1.am.mk, Zpz_sc00812.1.g00120.1.sm.mk, Zpz_sc00813.1.g00030.1.am.mk, Zpz_sc00818.1.g00140.1.am.mk, Zpz_sc00826.1.g00140.1.am.mk, Zpz_sc00836.1.g00080.1.sm.mkhc, Zpz_sc00837.1.g00070.1.am.mk, Zpz_sc00838.1.g00300.1.am.mkhc, Zpz_sc00839.1.g00100.1.sm.mk, Zpz_sc00839.1.g00130.1.sm.mkhc, Zpz_sc00840.1.g00070.1.am.mk, Zpz_sc00855.1.g00010.1.am.mk, Zpz_sc00866.1.g00140.1.sm.mkhc, Zpz_sc00870.1.g00130.1.am.mk, Zpz_sc00889.1.g00200.1.am.mk, Zpz_sc00892.1.g00010.1.am.mk, Zpz_sc00892.1.g00020.1.am.mk, Zpz_sc00903.1.g00010.1.am.mk, Zpz_sc00906.1.g00120.1.am.mk, Zpz_sc00909.1.g00030.1.sm.mkhc, Zpz_sc00909.1.g00040.1.am.mk, Zpz_sc00916.1.g00010.1.am.mk,
Zpz_sc00925.1.g00010.1.am.mk, Zpz_sc00929.1.g00110.1.am.mk, Zpz_sc00929.1.g00120.1.am.mk, Zpz_sc00934.1.g00030.1.am.mk, Zpz_sc00937.1.g00050.1.sm.mk, Zpz_sc00945.1.g00020.1.am.mkhc, Zpz_sc00954.1.g00110.1.sm.mkhc, Zpz_sc00957.1.g00160.1.sm.mk, Zpz_sc00980.1.g00110.1.sm.mkhc, Zpz_sc00982.1.g00260.1.am.mk, Zpz_sc00982.1.g00280.1.am.mk, Zpz_sc00991.1.g00090.1.am.mk, Zpz_sc00994.1.g00010.1.am.mkhc, Zpz_sc00994.1.g00080.1.sm.mk, Zpz_sc00999.1.g00240.1.sm.mkhc, Zpz_sc01022.1.g00190.1.sm.mk, Zpz_sc01027.1.g00080.1.sm.mkhc, Zpz_sc01031.1.g00090.1.am.mk, Zpz_sc01041.1.g00090.1.sm.mk, Zpz_sc01042.1.g00170.1.sm.mkhc, Zpz_sc01045.1.g00060.1.am.mk, Zpz_sc01046.1.g00040.1.sm.mkhc, Zpz_sc01048.1.g00020.1.am.mk, Zpz_sc01048.1.g00200.1.sm.mk, Zpz_sc01050.1.g00050.1.am.mk,
Zpz_sc01055.1.g00210.1.am.mkhc, Zpz_sc01057.1.g00200.1.am.mk, Zpz_sc01060.1.g00070.1.am.mk, Zpz_sc01066.1.g00270.1.am.mk, Zpz_sc01072.1.g00200.1.am.mk, Zpz_sc01074.1.g00050.1.sm.mk, Zpz_sc01078.1.g00220.1.am.mk, Zpz_sc01089.1.g00130.1.am.mk, Zpz_sc01091.1.g00020.1.sm.mk, Zpz_sc01092.1.g00030.1.am.mk, Zpz_sc01094.1.g00110.1.sm.mk, Zpz_sc01101.1.g00240.1.am.mk, Zpz_sc01103.1.g00080.1.sm.mkhc, Zpz_sc01114.1.g00030.1.am.mk, Zpz_sc01115.1.g00200.1.am.mk, Zpz_sc01118.1.g00170.1.sm.mkhc, Zpz_sc01121.1.g00060.1.am.mk, Zpz_sc01140.1.g00030.1.sm.mkhc, Zpz_sc01140.1.g00070.1.sm.mkhc, Zpz_sc01146.1.g00220.1.am.mk, Zpz_sc01150.1.g00150.1.sm.mk, Zpz_sc01156.1.g00050.1.sm.mkhc, Zpz_sc01160.1.g00150.1.am.mk, Zpz_sc01165.1.g00230.1.sm.mk, Zpz_sc01167.1.g00060.1.sm.mkhc,
Zpz_sc01167.1.g00160.1.sm.mk, Zpz_sc01168.1.g00090.1.am.mk, Zpz_sc01180.1.g00030.1.sm.mk, Zpz_sc01183.1.g00020.1.am.mk, Zpz_sc01184.1.g00060.1.am.mkhc, Zpz_sc01184.1.g00070.1.sm.mk, Zpz_sc01184.1.g00080.1.am.mk, Zpz_sc01187.1.g00020.1.sm.mk, Zpz_sc01190.1.g00020.1.sm.mkhc, Zpz_sc01195.1.g00060.1.sm.mkhc, Zpz_sc01201.1.g00050.1.am.mk, Zpz_sc01202.1.g00170.1.sm.mk, Zpz_sc01208.1.g00010.1.am.mk, Zpz_sc01220.1.g00040.1.am.mk, Zpz_sc01221.1.g00230.1.sm.mkhc, Zpz_sc01222.1.g00170.1.sm.mk, Zpz_sc01224.1.g00050.1.am.mkhc, Zpz_sc01229.1.g00010.1.am.mk, Zpz_sc01229.1.g00090.1.am.mk, Zpz_sc01229.1.g00100.1.am.mk, Zpz_sc01232.1.g00090.1.am.mk, Zpz_sc01236.1.g00010.1.sm.mkhc, Zpz_sc01243.1.g00060.1.am.mk, Zpz_sc01246.1.g00010.1.sm.mk, Zpz_sc01246.1.g00020.1.sm.mkhc,
Zpz_sc01247.1.g00120.1.sm.mkhc, Zpz_sc01247.1.g00130.1.sm.mk, Zpz_sc01248.1.g00180.1.sm.mkhc, Zpz_sc01249.1.g00090.1.sm.mk, Zpz_sc01250.1.g00050.1.sm.mkhc, Zpz_sc01251.1.g00030.1.sm.mkhc, Zpz_sc01253.1.g00250.1.am.mk, Zpz_sc01256.1.g00020.1.sm.mk, Zpz_sc01258.1.g00090.1.sm.mk, Zpz_sc01262.1.g00010.1.sm.mkhc, Zpz_sc01277.1.g00040.1.sm.mkhc, Zpz_sc01277.1.g00170.1.am.mkhc, Zpz_sc01284.1.g00040.1.am.mk, Zpz_sc01296.1.g00110.1.sm.mkhc, Zpz_sc01299.1.g00170.1.sm.mk, Zpz_sc01301.1.g00100.1.am.mk, Zpz_sc01301.1.g00170.1.am.mk, Zpz_sc01302.1.g00020.1.am.mk, Zpz_sc01302.1.g00030.1.sm.mk, Zpz_sc01303.1.g00010.1.am.mk, Zpz_sc01305.1.g00260.1.am.mk, Zpz_sc01311.1.g00070.1.am.mk, Zpz_sc01315.1.g00100.1.sm.mk, Zpz_sc01315.1.g00110.1.sm.mkhc, Zpz_sc01323.1.g00080.1.sm.mk,
Zpz_sc01324.1.g00010.1.am.mk, Zpz_sc01330.1.g00160.1.am.mk, Zpz_sc01344.1.g00050.1.es.mkhc, Zpz_sc01347.1.g00020.1.es.mkhc, Zpz_sc01354.1.g00130.1.sm.mk, Zpz_sc01354.1.g00140.1.sm.mk, Zpz_sc01357.1.g00050.1.sm.mk, Zpz_sc01379.1.g00060.1.am.mk, Zpz_sc01384.1.g00010.1.am.mk, Zpz_sc01393.1.g00070.1.sm.mk, Zpz_sc01398.1.g00130.1.am.mk, Zpz_sc01403.1.g00070.1.sm.mk, Zpz_sc01405.1.g00170.1.sm.mk, Zpz_sc01405.1.g00180.1.am.mk, Zpz_sc01406.1.g00100.1.am.mk, Zpz_sc01417.1.g00200.1.sm.mkhc, Zpz_sc01418.1.g00090.1.am.mk, Zpz_sc01422.1.g00140.1.sm.mkhc, Zpz_sc01423.1.g00020.1.am.mk, Zpz_sc01430.1.g00090.1.am.mk, Zpz_sc01436.1.g00080.1.am.mk, Zpz_sc01438.1.g00100.1.am.mk, Zpz_sc01439.1.g00070.1.am.mk, Zpz_sc01446.1.g00020.1.am.mk, Zpz_sc01453.1.g00010.1.am.mk,
Zpz_sc01453.1.g00040.1.sm.mkhc, Zpz_sc01454.1.g00210.1.am.mk, Zpz_sc01456.1.g00140.1.am.mk, Zpz_sc01473.1.g00010.1.am.mk, Zpz_sc01483.1.g00050.1.am.mkhc, Zpz_sc01483.1.g00090.1.am.mk, Zpz_sc01485.1.g00040.1.am.mk, Zpz_sc01485.1.g00130.1.am.mk, Zpz_sc01490.1.g00030.1.am.mk, Zpz_sc01503.1.g00020.1.am.mk, Zpz_sc01509.1.g00070.1.sm.mkhc, Zpz_sc01513.1.g00080.1.am.mk, Zpz_sc01522.1.g00080.1.am.mk, Zpz_sc01554.1.g00010.1.am.mk, Zpz_sc01560.1.g00070.1.am.mk, Zpz_sc01577.1.g00140.1.sm.mkhc, Zpz_sc01585.1.g00040.1.am.mk, Zpz_sc01587.1.g00060.1.am.mk, Zpz_sc01595.1.g00090.1.sm.mk, Zpz_sc01598.1.g00150.1.sm.mkhc, Zpz_sc01610.1.g00220.1.am.mk, Zpz_sc01615.1.g00020.1.am.mk, Zpz_sc01628.1.g00010.1.am.mk, Zpz_sc01631.1.g00050.1.am.mk, Zpz_sc01632.1.g00070.1.am.mk,
Zpz_sc01632.1.g00090.1.es.mkhc, Zpz_sc01642.1.g00140.1.sm.mk, Zpz_sc01647.1.g00180.1.sm.mkhc, Zpz_sc01659.1.g00010.1.am.mk, Zpz_sc01679.1.g00100.1.am.mkhc, Zpz_sc01686.1.g00010.1.sm.mkhc, Zpz_sc01686.1.g00070.1.sm.mk, Zpz_sc01687.1.g00060.1.am.mk, Zpz_sc01694.1.g00070.1.sm.mkhc, Zpz_sc01704.1.g00080.1.am.mk, Zpz_sc01711.1.g00100.1.am.mk, Zpz_sc01722.1.g00030.1.sm.mkhc, Zpz_sc01729.1.g00010.1.am.mk, Zpz_sc01760.1.g00040.1.am.mk, Zpz_sc01778.1.g00010.1.am.mk, Zpz_sc01789.1.g00110.1.sm.mkhc, Zpz_sc01793.1.g00130.1.am.mk, Zpz_sc01794.1.g00010.1.am.mk, Zpz_sc01795.1.g00090.1.am.mk, Zpz_sc01803.1.g00160.1.sm.mkhc, Zpz_sc01824.1.g00100.1.sm.mkhc, Zpz_sc01837.1.g00050.1.am.mk, Zpz_sc01842.1.g00050.1.sm.mk, Zpz_sc01845.1.g00040.1.am.mk, Zpz_sc01852.1.g00060.1.sm.mk,
Zpz_sc01854.1.g00020.1.am.mk, Zpz_sc01862.1.g00170.1.am.mkhc, Zpz_sc01869.1.g00020.1.am.mk, Zpz_sc01879.1.g00030.1.am.mk, Zpz_sc01879.1.g00090.1.am.mk, Zpz_sc01885.1.g00020.1.sm.mkhc, Zpz_sc01906.1.g00030.1.sm.mk, Zpz_sc01912.1.g00080.1.sm.mkhc, Zpz_sc01914.1.g00110.1.am.mk, Zpz_sc01928.1.g00070.1.sm.mkhc, Zpz_sc01933.1.g00090.1.sm.mkhc, Zpz_sc01944.1.g00020.1.am.mkhc, Zpz_sc01944.1.g00050.1.sm.mkhc, Zpz_sc01952.1.g00090.1.am.mk, Zpz_sc01966.1.g00100.1.sm.mkhc, Zpz_sc01970.1.g00100.1.am.mk, Zpz_sc01970.1.g00110.1.am.mk, Zpz_sc01975.1.g00090.1.am.mk, Zpz_sc01986.1.g00030.1.sm.mkhc, Zpz_sc02007.1.g00060.1.sm.mk, Zpz_sc02009.1.g00110.1.sm.mkhc, Zpz_sc02031.1.g00010.1.am.mk, Zpz_sc02032.1.g00070.1.am.mk, Zpz_sc02033.1.g00040.1.am.mkhc, Zpz_sc02035.1.g00130.1.sm.mk,
Zpz_sc02038.1.g00030.1.sm.mk, Zpz_sc02069.1.g00130.1.am.mkhc, Zpz_sc02076.1.g00040.1.sm.mkhc, Zpz_sc02080.1.g00120.1.am.mk, Zpz_sc02095.1.g00080.1.sm.mk, Zpz_sc02105.1.g00020.1.am.mk, Zpz_sc02107.1.g00030.1.am.mk, Zpz_sc02110.1.g00010.1.am.mk, Zpz_sc02113.1.g00140.1.am.mkhc, Zpz_sc02113.1.g00150.1.es.mkhc, Zpz_sc02127.1.g00050.1.am.mk, Zpz_sc02139.1.g00010.1.am.mk, Zpz_sc02183.1.g00070.1.am.mkhc, Zpz_sc02209.1.g00090.1.sm.mkhc, Zpz_sc02222.1.g00060.1.sm.mkhc, Zpz_sc02227.1.g00060.1.sm.mk, Zpz_sc02229.1.g00060.1.sm.mk, Zpz_sc02244.1.g00070.1.sm.mkhc, Zpz_sc02248.1.g00020.1.sm.mkhc, Zpz_sc02257.1.g00030.1.am.mk, Zpz_sc02269.1.g00080.1.am.mk, Zpz_sc02273.1.g00080.1.am.mk, Zpz_sc02277.1.g00070.1.sm.mkhc, Zpz_sc02298.1.g00110.1.sm.mkhc, Zpz_sc02301.1.g00100.1.sm.mk,
Zpz_sc02307.1.g00030.1.am.mk, Zpz_sc02309.1.g00070.1.am.mk, Zpz_sc02321.1.g00030.1.am.mkhc, Zpz_sc02327.1.g00050.1.sm.mkhc, Zpz_sc02329.1.g00040.1.sm.mkhc, Zpz_sc02348.1.g00070.1.am.mk, Zpz_sc02372.1.g00100.1.sm.mk, Zpz_sc02372.1.g00140.1.am.mk, Zpz_sc02377.1.g00080.1.am.mk, Zpz_sc02388.1.g00050.1.am.mk, Zpz_sc02394.1.g00040.1.sm.mk, Zpz_sc02395.1.g00030.1.am.mkhc, Zpz_sc02395.1.g00050.1.sm.mk, Zpz_sc02395.1.g00110.1.am.mk, Zpz_sc02395.1.g00120.1.sm.mk, Zpz_sc02402.1.g00010.1.am.mk, Zpz_sc02457.1.g00030.1.am.mk, Zpz_sc02461.1.g00030.1.am.mk, Zpz_sc02463.1.g00160.1.am.mk, Zpz_sc02468.1.g00110.1.am.mk, Zpz_sc02470.1.g00020.1.sm.mkhc, Zpz_sc02491.1.g00100.1.sm.mk, Zpz_sc02493.1.g00040.1.am.mk, Zpz_sc02495.1.g00080.1.am.mk, Zpz_sc02503.1.g00070.1.am.mk,
Zpz_sc02514.1.g00060.1.sm.mk, Zpz_sc02519.1.g00020.1.am.mkhc, Zpz_sc02524.1.g00100.1.sm.mkhc, Zpz_sc02530.1.g00030.1.sm.mk, Zpz_sc02530.1.g00050.1.sm.mk, Zpz_sc02549.1.g00080.1.sm.mkhc, Zpz_sc02563.1.g00060.1.sm.mk, Zpz_sc02604.1.g00010.1.am.mk, Zpz_sc02606.1.g00060.1.sm.mkhc, Zpz_sc02607.1.g00080.1.sm.mk, Zpz_sc02612.1.g00090.1.am.mk, Zpz_sc02617.1.g00060.1.am.mkhc, Zpz_sc02630.1.g00030.1.am.mk, Zpz_sc02638.1.g00050.1.am.mk, Zpz_sc02641.1.g00030.1.sm.mkhc, Zpz_sc02651.1.g00080.1.am.mk, Zpz_sc02672.1.g00060.1.am.mk, Zpz_sc02682.1.g00030.1.sm.mk, Zpz_sc02697.1.g00020.1.am.mk, Zpz_sc02703.1.g00030.1.am.mk, Zpz_sc02724.1.g00010.1.am.mk, Zpz_sc02735.1.g00040.1.sm.mkhc, Zpz_sc02758.1.g00060.1.am.mk, Zpz_sc02769.1.g00100.1.sm.mk, Zpz_sc02769.1.g00110.1.am.mk,
Zpz_sc02788.1.g00030.1.am.mk, Zpz_sc02809.1.g00060.1.sm.mk, Zpz_sc02822.1.g00060.1.sm.mk, Zpz_sc02826.1.g00030.1.sm.mkhc, Zpz_sc02845.1.g00030.1.am.mk, Zpz_sc02856.1.g00020.1.sm.mk, Zpz_sc02860.1.g00030.1.am.mk, Zpz_sc02860.1.g00110.1.sm.mk, Zpz_sc02867.1.g00010.1.am.mk, Zpz_sc02867.1.g00020.1.am.mk, Zpz_sc02881.1.g00020.1.am.mk, Zpz_sc02969.1.g00060.1.sm.mk, Zpz_sc02987.1.g00010.1.sm.mk, Zpz_sc02998.1.g00020.1.sm.mk, Zpz_sc03014.1.g00040.1.am.mk, Zpz_sc03017.1.g00050.1.sm.mk, Zpz_sc03032.1.g00080.1.sm.mk, Zpz_sc03059.1.g00010.1.am.mk, Zpz_sc03075.1.g00010.1.am.mk, Zpz_sc03080.1.g00050.1.sm.mk, Zpz_sc03102.1.g00040.1.sm.mkhc, Zpz_sc03114.1.g00080.1.am.mk, Zpz_sc03116.1.g00030.1.sm.mk, Zpz_sc03125.1.g00020.1.am.mkhc, Zpz_sc03126.1.g00060.1.am.mk,
Zpz_sc03141.1.g00060.1.am.mk, Zpz_sc03145.1.g00040.1.sm.mkhc, Zpz_sc03180.1.g00040.1.am.mk, Zpz_sc03212.1.g00030.1.am.mk, Zpz_sc03216.1.g00010.1.am.mk, Zpz_sc03218.1.g00010.1.am.mk, Zpz_sc03222.1.g00010.1.am.mk, Zpz_sc03229.1.g00060.1.sm.mkhc, Zpz_sc03258.1.g00010.1.am.mk, Zpz_sc03301.1.g00010.1.am.mk, Zpz_sc03303.1.g00010.1.sm.mk, Zpz_sc03320.1.g00030.1.am.mk, Zpz_sc03326.1.g00010.1.am.mkhc, Zpz_sc03333.1.g00030.1.am.mk, Zpz_sc03338.1.g00010.1.am.mk, Zpz_sc03348.1.g00020.1.sm.mkhc, Zpz_sc03358.1.g00030.1.am.mk, Zpz_sc03376.1.g00010.1.am.mk, Zpz_sc03382.1.g00010.1.am.mk, Zpz_sc03384.1.g00010.1.am.mk, Zpz_sc03391.1.g00030.1.sm.mk, Zpz_sc03415.1.g00010.1.am.mkhc, Zpz_sc03431.1.g00010.1.sm.mkhc, Zpz_sc03442.1.g00030.1.am.mk, Zpz_sc03455.1.g00010.1.am.mk,
Zpz_sc03500.1.g00040.1.am.mk, Zpz_sc03510.1.g00020.1.am.mk, Zpz_sc03513.1.g00050.1.sm.mk, Zpz_sc03543.1.g00010.1.sm.mkhc, Zpz_sc03560.1.g00010.1.sm.mkhc, Zpz_sc03560.1.g00020.1.am.mk, Zpz_sc03585.1.g00060.1.sm.mkhc, Zpz_sc03590.1.g00010.1.sm.mk, Zpz_sc03654.1.g00010.1.am.mk, Zpz_sc03661.1.g00040.1.am.mk, Zpz_sc03665.1.g00040.1.sm.mkhc, Zpz_sc03699.1.g00060.1.am.mk, Zpz_sc03705.1.g00060.1.sm.mk, Zpz_sc03742.1.g00010.1.am.mk, Zpz_sc03762.1.g00040.1.sm.mk, Zpz_sc03768.1.g00020.1.am.mk, Zpz_sc03779.1.g00030.1.am.mk, Zpz_sc03788.1.g00040.1.am.mk, Zpz_sc03805.1.g00010.1.am.mk, Zpz_sc03836.1.g00040.1.sm.mk, Zpz_sc03845.1.g00050.1.am.mk, Zpz_sc03865.1.g00040.1.am.mk, Zpz_sc03870.1.g00010.1.am.mkhc, Zpz_sc03878.1.g00010.1.am.mkhc, Zpz_sc03895.1.g00010.1.sm.mkhc,
Zpz_sc03935.1.g00030.1.sm.mk, Zpz_sc03966.1.g00040.1.am.mk, Zpz_sc04005.1.g00030.1.am.mk, Zpz_sc04008.1.g00010.1.sm.mk, Zpz_sc04008.1.g00030.1.sm.mk, Zpz_sc04009.1.g00010.1.am.mk, Zpz_sc04058.1.g00020.1.am.mk, Zpz_sc04078.1.g00040.1.am.mk, Zpz_sc04110.1.g00040.1.am.mkhc, Zpz_sc04113.1.g00010.1.sm.mk, Zpz_sc04131.1.g00010.1.am.mk, Zpz_sc04132.1.g00040.1.am.mk, Zpz_sc04269.1.g00010.1.am.mk, Zpz_sc04272.1.g00020.1.am.mkhc, Zpz_sc04295.1.g00060.1.am.mkhc, Zpz_sc04315.1.g00030.1.am.mk, Zpz_sc04326.1.g00010.1.am.mk, Zpz_sc04356.1.g00010.1.am.mk, Zpz_sc04374.1.g00060.1.am.mk, Zpz_sc04389.1.g00040.1.am.mk, Zpz_sc04428.1.g00050.1.sm.mkhc, Zpz_sc04459.1.g00010.1.am.mk, Zpz_sc04461.1.g00010.1.am.mk, Zpz_sc04526.1.g00020.1.am.mk, Zpz_sc04587.1.g00020.1.sm.mkhc,
Zpz_sc04597.1.g00020.1.sm.mk, Zpz_sc04634.1.g00030.1.am.mk, Zpz_sc04634.1.g00040.1.am.mk, Zpz_sc04682.1.g00020.1.sm.mk, Zpz_sc04693.1.g00020.1.am.mkhc, Zpz_sc04694.1.g00010.1.am.mk, Zpz_sc04737.1.g00050.1.am.mk, Zpz_sc04737.1.g00070.1.am.mk, Zpz_sc04800.1.g00010.1.am.mk, Zpz_sc04804.1.g00020.1.am.mk, Zpz_sc04900.1.g00020.1.am.mk, Zpz_sc04993.1.g00020.1.am.mk, Zpz_sc04996.1.g00040.1.am.mk, Zpz_sc05012.1.g00010.1.am.mk, Zpz_sc05044.1.g00020.1.am.mk, Zpz_sc05052.1.g00010.1.am.mk, Zpz_sc05060.1.g00020.1.am.mkhc, Zpz_sc05086.1.g00020.1.sm.mk, Zpz_sc05164.1.g00010.1.am.mk, Zpz_sc05242.1.g00010.1.sm.mk, Zpz_sc05267.1.g00010.1.am.mk, Zpz_sc05378.1.g00010.1.am.mk, Zpz_sc05547.1.g00020.1.am.mk, Zpz_sc05573.1.g00010.1.am.mk, Zpz_sc05629.1.g00030.1.am.mkhc,
Zpz_sc05715.1.g00040.1.am.mk, Zpz_sc05726.1.g00010.1.am.mk, Zpz_sc05788.1.g00010.1.sm.mkhc, Zpz_sc05853.1.g00020.1.am.mk, Zpz_sc06108.1.g00010.1.am.mk, Zpz_sc06110.1.g00020.1.am.mk, Zpz_sc06154.1.g00010.1.sm.mk, Zpz_sc06292.1.g00020.1.am.mk, Zpz_sc06351.1.g00010.1.am.mk, Zpz_sc06386.1.g00020.1.am.mk, Zpz_sc06513.1.g00010.1.sm.mk, Zpz_sc06743.1.g00010.1.am.mk, Zpz_sc06760.1.g00010.1.am.mk, Zpz_sc07693.1.g00010.1.am.mk, Zpz_sc08005.1.g00010.1.am.mk, Zpz_sc08154.1.g00010.1.sm.mk, Zpz_sc08544.1.g00010.1.am.mk, Zpz_sc09336.1.g00010.1.am.mk

Regulon: Zpz_sc00560.1.g00100.1.sm.mk targets
